A KEGG organism pathway
Organism: Roseivivax marinus (Prokaryotes > Bacteria > Alphaproteobacteria > Roseivivax)
Projected from a reference pathway through KEGG orthologs, so not all of it need apply to this organism.

Reaction sequence 1 (genes listed for only part of it)
1. 5-Phospho-alpha-D-ribose 1-diphosphate <=> 1-(5-Phospho-D-ribosyl)-ATP. 1-(5-Phospho-D-ribosyl)-ATP + Diphosphate <=> ATP + 5-Phospho-alpha-D-ribose 1-diphosphate (R01071, EC 2.4.2.17). Catalysed by ATP phosphoribosyltransferase: hisG (LVO79_12415); ATP phosphoribosyltransferase regulatory subunit: LVO79_12420.
2. 1-(5-Phospho-D-ribosyl)-ATP => Phosphoribosyl-AMP. 1-(5-Phospho-D-ribosyl)-ATP + H2O <=> Phosphoribosyl-AMP + Diphosphate (R04035, EC 3.6.1.31). Catalysed by phosphoribosyl-ATP pyrophosphohydrolase: LVO79_12250.
3. Phosphoribosyl-AMP => 5-(5-Phospho-D-ribosylaminoformimino)-1-(5-phosphoribosyl)-imidazole-4-carboxamide. Phosphoribosyl-AMP + H2O <=> 5-(5-Phospho-D-ribosylaminoformimino)-1-(5-phosphoribosyl)-imidazole-4-carboxamide (R04037, EC 3.5.4.19). Catalysed by phosphoribosyl-AMP cyclohydrolase: hisI (LVO79_10935).
4. 5-(5-Phospho-D-ribosylaminoformimino)-1-(5-phosphoribosyl)-imidazole-4-carboxamide <=> N-(5'-Phospho-D-1'-ribulosylformimino)-5-amino-1-(5''-phospho-D-ribosyl)-4-imidazolecarboxamide (R04640, EC 5.3.1.16). Catalysed by phosphoribosylformimino-5-aminoimidazole carboxamide ribotide isomerase: hisA (LVO79_12235).
5. N-(5'-Phospho-D-1'-ribulosylformimino)-5-amino-1-(5''-phospho-D-ribosyl)-4-imidazolecarboxamide => D-erythro-1-(Imidazol-4-yl)glycerol 3-phosphate. N-(5'-Phospho-D-1'-ribulosylformimino)-5-amino-1-(5''-phospho-D-ribosyl)-4-imidazolecarboxamide + L-Glutamine <=> D-erythro-1-(Imidazol-4-yl)glycerol 3-phosphate + 1-(5'-Phosphoribosyl)-5-amino-4-imidazolecarboxamide + L-Glutamate (R04558, EC 4.3.2.10). Catalysed by imidazole glycerol-phosphate synthase subunit HisF: hisF (LVO79_12245); imidazole glycerol-phosphate synthase subunit HisH: hisH (LVO79_12220).
6. D-erythro-1-(Imidazol-4-yl)glycerol 3-phosphate => 3-(Imidazol-4-yl)-2-oxopropyl phosphate. D-erythro-1-(Imidazol-4-yl)glycerol 3-phosphate <=> 3-(Imidazol-4-yl)-2-oxopropyl phosphate + H2O (R03457, EC 4.2.1.19). Catalysed by imidazoleglycerol-phosphate dehydratase: hisB (LVO79_12215).
7. 3-(Imidazol-4-yl)-2-oxopropyl phosphate <=> L-Histidinol phosphate. L-Histidinol phosphate + 2-Oxoglutarate <=> 3-(Imidazol-4-yl)-2-oxopropyl phosphate + L-Glutamate (R03243, EC 2.6.1.9). Catalysed by histidinol-phosphate aminotransferase: LVO79_10395, hisC (LVO79_17480).
8. L-Histidinol phosphate => L-Histidinol. Reaction R03013. No gene is listed for this step.
9. L-Histidinol => L-Histidinal. L-Histidinol + NAD+ <=> L-Histidinal + NADH + H+ (R03012, EC 1.1.1.23). Catalysed by histidinol dehydrogenase: hisD (LVO79_03010).
10. L-Histidinal => L-Histidine. L-Histidinal + H2O + NAD+ <=> L-Histidine + NADH + H+ (R01163, EC 1.1.1.23). Catalysed by histidinol dehydrogenase: hisD.

Further reactions
L-Glutamate + L-Cysteine => gamma-L-Glutamyl-L-cysteine. ATP + L-Glutamate + L-Cysteine <=> ADP + Orthophosphate + gamma-L-Glutamyl-L-cysteine (R00894, EC 6.3.2.2). Catalysed by glutamate---cysteine ligase: LVO79_00955.
Imidazole-4-acetaldehyde => Imidazole-4-acetate. Imidazole-4-acetaldehyde + NAD+ + H2O <=> Imidazole-4-acetate + NADH + H+ (R04065, EC 1.2.1.3). Catalysed by aldehyde dehydrogenase (NAD+): LVO79_09275, LVO79_10250, LVO79_19740.

Name of this pathway: Histidine metabolism - Roseivivax marinus
KEGG pathway rmh00340
Class: Metabolism > Amino acid metabolism
